# Nicotinate and nicotinamide metabolism - Methanobacterium lacus
KEGG pathway mel00760
Organism: Methanobacterium lacus (Prokaryotes > Archaea > Methanobacteriota > Methanobacterium)
Projected from a reference pathway through KEGG orthologs, so not all of it need apply to this organism.
Class: Metabolism > Metabolism of cofactors and vitamins

NAD biosynthesis, aspartate => quinolinate => NAD (module M00115, partly present)
Step 1: L-Aspartate => Iminoaspartate. L-Aspartate + NAD+ <=> Iminoaspartate + NADH + H+ (R07410, EC 1.4.1.21). Catalysed by aspartate dehydrogenase: Metbo_0419. Alternatively: L-Aspartate + NADP+ <=> Iminoaspartate + NADPH + H+ (R07407, EC 1.4.1.21). Catalysed by aspartate dehydrogenase: Metbo_0419.
Step 2: Iminoaspartate => Quinolinate. Quinolinate + 2 H2O + Orthophosphate <=> Iminoaspartate + Glycerone phosphate (R04292, EC 2.5.1.72). Catalysed by quinolinate synthase: Metbo_0554.
Step 3: Quinolinate => Nicotinate D-ribonucleotide. Nicotinate D-ribonucleotide + Diphosphate + CO2 <=> Quinolinate + 5-Phospho-alpha-D-ribose 1-diphosphate (R03348, EC 2.4.2.19). Catalysed by nicotinate-nucleotide pyrophosphorylase (carboxylating): Metbo_0646.
Step 4: Nicotinate D-ribonucleotide <=> Deamino-NAD+. ATP + Nicotinate D-ribonucleotide <=> Diphosphate + Deamino-NAD+ (R03005, EC 2.7.7.1). Catalysed by nicotinamide-nucleotide adenylyltransferase: Metbo_0992.
Step 5: Deamino-NAD+ => NAD+. ATP + Deamino-NAD+ + Ammonia <=> AMP + Diphosphate + NAD+ (R00189, EC 6.3.1.5). Catalysed by NAD+ synthase: Metbo_0019.

Further reactions
* Nicotinate D-ribonucleotide => Nicotinate D-ribonucleoside. Nicotinate D-ribonucleotide + H2O <=> Nicotinate D-ribonucleoside + Orthophosphate (R03346, EC 3.1.3.5). Catalysed by 5'/3'-nucleotidase: Metbo_0096.
* Deamino-NAD+ => Nicotinate D-ribonucleotide. Deamino-NAD+ + H2O <=> AMP + Nicotinate D-ribonucleotide (R03004, EC 3.6.1.22). Catalysed by NAD+ diphosphatase: Metbo_1705.
* NAD+ => Nicotinamide D-ribonucleotide. NAD+ + H2O <=> AMP + Nicotinamide D-ribonucleotide (R00103, EC 3.6.1.22). Catalysed by NAD+ diphosphatase: Metbo_1705.
* Nicotinamide D-ribonucleotide <=> NAD+. ATP + Nicotinamide D-ribonucleotide <=> Diphosphate + NAD+ (R00137, EC 2.7.7.1). Catalysed by nicotinamide-nucleotide adenylyltransferase: Metbo_0992.
* NAD+ => NADP+. ATP + NAD+ <=> ADP + NADP+ (R00104, EC 2.7.1.23). Catalysed by NAD+ kinase: Metbo_2344.
* Nicotinamide D-ribonucleotide => Nicotinamide-beta-riboside. Nicotinamide D-ribonucleotide + H2O <=> Nicotinamide-beta-riboside + Orthophosphate (R02323, EC 3.1.3.5). Catalysed by 5'/3'-nucleotidase: Metbo_0096.
